Acetyl-CoA biosynthesis in Pseudotabrizicola algicola

Class: Metabolic intermediate biosynthesis. Proteins placed by automatic annotation (unreviewed entries).

Sub-pathway: acetyl-CoA from acetate
Step 1 of 2: acetate kinase (EC 2.7.2.1). Genes: ackA (G3572_05930, A0A6B3RKG7)
  acetate + ATP = acetyl phosphate + ADP [RHEA:11352]
